# Arginine biosynthesis - Polaromonas naphthalenivorans
KEGG pathway pna00220
Organism: Polaromonas naphthalenivorans (Prokaryotes > Bacteria > Betaproteobacteria > Polaromonas)
Genes are placed on KEGG's reference pathway by orthology. The organism may not use every step.
Class: Metabolism > Amino acid metabolism

## Ornithine biosynthesis, glutamate => ornithine (module M00028, complete in this genome)
1) L-Glutamate => N-Acetyl-L-glutamate. Acetyl-CoA + L-Glutamate <=> CoA + N-Acetyl-L-glutamate (R00259, EC 2.3.1.1). Catalysed by glutamate N-acetyltransferase / amino-acid N-acetyltransferase: Pnap_0739; amino-acid N-acetyltransferase: Pnap_2177.
2) N-Acetyl-L-glutamate => N-Acetyl-L-glutamate 5-phosphate. ATP + N-Acetyl-L-glutamate <=> ADP + N-Acetyl-L-glutamate 5-phosphate (R02649, EC 2.7.2.8). Catalysed by acetylglutamate kinase: Pnap_3479.
3) N-Acetyl-L-glutamate 5-phosphate => N-Acetyl-L-glutamate 5-semialdehyde. N-Acetyl-L-glutamate 5-semialdehyde + Orthophosphate + NADP+ <=> N-Acetyl-L-glutamate 5-phosphate + NADPH + H+ (R03443, EC 1.2.1.38). Catalysed by N-acetyl-gamma-glutamyl-phosphate reductase: Pnap_3954.
4) N-Acetyl-L-glutamate 5-semialdehyde => N-Acetylornithine. N-Acetylornithine + 2-Oxoglutarate <=> N-Acetyl-L-glutamate 5-semialdehyde + L-Glutamate (R02283, EC 2.6.1.11). Catalysed by acetylornithine/N-succinyldiaminopimelate aminotransferase: Pnap_3011.
5) N-Acetylornithine <=> L-Ornithine. N-Acetylornithine + L-Glutamate <=> L-Ornithine + N-Acetyl-L-glutamate (R02282, EC 2.3.1.35). Catalysed by glutamate N-acetyltransferase / amino-acid N-acetyltransferase: Pnap_0739.

## Arginine biosynthesis, ornithine => arginine (module M00844, complete in this genome)
1) Carbamoyl phosphate + L-Ornithine => L-Citrulline. Carbamoyl phosphate + L-Ornithine <=> Orthophosphate + L-Citrulline (R01398, EC 2.1.3.3). Catalysed by ornithine carbamoyltransferase: Pnap_3012.
2) L-Citrulline + L-Aspartate => N-(L-Arginino)succinate. ATP + L-Citrulline + L-Aspartate <=> AMP + Diphosphate + N-(L-Arginino)succinate (R01954, EC 6.3.4.5). Catalysed by argininosuccinate synthase: Pnap_1082.
3) N-(L-Arginino)succinate => L-Arginine + Fumarate. N-(L-Arginino)succinate <=> Fumarate + L-Arginine (R01086, EC 4.3.2.1). Catalysed by argininosuccinate lyase: Pnap_3098.

## Ornithine-ammonia cycle (module M00978, partly present)
1) Ammonia => L-Glutamine. ATP + L-Glutamate + Ammonia <=> ADP + Orthophosphate + L-Glutamine (R00253, EC 6.3.1.2). Catalysed by glutamine synthetase: Pnap_2780, Pnap_2864.
2) L-Glutamine => Carbamoyl phosphate. 2 ATP + L-Glutamine + HCO3- + H2O <=> 2 ADP + Orthophosphate + L-Glutamate + Carbamoyl phosphate (R00575, EC 6.3.5.5). Catalysed by carbamoyl-phosphate synthase large subunit: Pnap_1775; carbamoyl-phosphate synthase small subunit: Pnap_1774.
3) Carbamoyl phosphate => L-Citrulline. Reaction R01398 (Pnap_3012), as in step 1 of module M00844.
4) L-Citrulline => N-(L-Arginino)succinate. Reaction R01954 (Pnap_1082), as in step 2 of module M00844.
5) N-(L-Arginino)succinate => L-Arginine. Reaction R01086 (Pnap_3098), as in step 3 of module M00844.
6) L-Arginine => CO2 + Ammonia. Reaction R13308. No gene is listed for this step.

## Further reactions
  L-Arginine => L-Ornithine + Urea. L-Arginine + H2O <=> L-Ornithine + Urea (R00551, EC 3.5.3.1). Catalysed by arginase: Pnap_3772.
  L-Glutamate <=> Ammonia. L-Glutamate + NAD+ + H2O <=> 2-Oxoglutarate + Ammonia + NADH + H+ (R00243, EC 1.4.1.2, 1.4.1.3). Catalysed by glutamate dehydrogenase (NAD(P)+): Pnap_1441; glutamate dehydrogenase: Pnap_2078.
  L-Glutamate <=> Ammonia. L-Glutamate + NADP+ + H2O <=> 2-Oxoglutarate + Ammonia + NADPH + H+ (R00248, EC 1.4.1.3). Catalysed by glutamate dehydrogenase (NAD(P)+): Pnap_1441.
  L-Glutamine => Ammonia. L-Glutamine + H2O <=> L-Glutamate + Ammonia (R00256, EC 3.5.1.38, 6.3.5.5). Catalysed by carbamoyl-phosphate synthase large subunit: Pnap_1775; carbamoyl-phosphate synthase small subunit: Pnap_1774; glutamin-(asparagin-)ase: Pnap_0442.
  Urea <=> Urea-1-carboxylate. ATP + Urea + HCO3- <=> ADP + Orthophosphate + Urea-1-carboxylate (R00774, EC 6.3.4.6). Catalysed by urea/guanidine carboxylase: Pnap_0036.
  Urea-1-carboxylate => CO2. Urea-1-carboxylate + H2O <=> 2 CO2 + 2 Ammonia (R00005, EC 3.5.1.54). Catalysed by allophanate hydrolase: Pnap_0035.
  Urea => Ammonia + HCO3-. Urea + 2 H2O <=> HCO3- + 2 Ammonia (R13420, EC 3.5.1.5). Catalysed by urease subunit alpha: Pnap_0974; urease subunit beta: Pnap_0975; urease subunit gamma: Pnap_0977.
  2-Oxoglutarate => L-Glutamate. L-Alanine + 2-Oxoglutarate <=> Pyruvate + L-Glutamate (R00258, EC 2.6.1.2). Catalysed by alanine-synthesizing transaminase: Pnap_2232.

## Modules complete in this genome
  Ornithine biosynthesis, glutamate => ornithine (M00028)
  Arginine biosynthesis, ornithine => arginine (M00844)
